A KEGG organism pathway
Organism: Thermogutta terrifontis (Prokaryotes > Bacteria > Planctomycetota > Thermogutta)
Derived from the reference map by orthology, which does not show that the pathway is active here.

Genes:
  THTE_2847: Outer membrane efflux protein [K12340]
  THTE_1644: Type IV fimbrial assembly protein PilC [K02455]
  THTE_1646: General secretion pathway protein F [K02455]
  THTE_3168: General secretion pathway protein F [K02455]
  THTE_3167: General secretion pathway protein G [K02456]
  THTE_3166: hypothetical protein [K02457]
  THTE_3165: type II protein secretion system [K02458]
  THTE_1337: General secretion pathway protein E [K02454; EC 7.4.2.8]
  THTE_3169: General secretion pathway protein E [K02454; EC 7.4.2.8]
  THTE_1212: Protein-export membrane protein SecF [K12257]
  THTE_3510: Preprotein translocase subunit SecE [K03073]
  THTE_0047: hypothetical protein [K03075]
  THTE_1406: Preprotein translocase secY subunit [K03076]
  THTE_1213: Preprotein translocase subunit YajC [K03210]
  THTE_2248: Inner membrane protein translocase component YidC, long form [K03217]
  THTE_1788: Protein export cytoplasm protein SecA ATPase RNA helicase [K03070; EC 7.4.2.8]
  THTE_2315: Protein export cytoplasm protein SecA ATPase RNA helicase [K03070; EC 7.4.2.8]
  THTE_1697: Signal recognition particle receptor protein FtsY (alpha subunit) [K03110]
  THTE_0302: Signal recognition particle, subunit Ffh SRP54 [K03106; EC 3.6.5.4]
  THTE_3674: Twin-arginine translocation protein TatA [K03116]
  THTE_3675: Twin-arginine translocation protein TatA [K03116]
  THTE_3757: Twin-arginine translocation protein TatC [K03118]

This pathway is Bacterial secretion system - Thermogutta terrifontis.
KEGG pathway ttf03070
Class: Environmental Information Processing > Membrane transport
